A KEGG organism pathway
Organism: Vulcanimicrobium alpinum (Prokaryotes > Bacteria > Vulcanimicrobiota > Vulcanimicrobium)
Projected from a reference pathway through KEGG orthologs, so not all of it need apply to this organism.

## Reactions
  1D-myo-Inositol 3-phosphate => myo-Inositol. 1D-myo-Inositol 3-phosphate + H2O <=> myo-Inositol + Orthophosphate (R01187, EC 3.1.3.25). Catalysed by myo-inositol-1(or 4)-monophosphatase: hisN (WPS_24000).
  Inositol 1-phosphate => myo-Inositol. Inositol 1-phosphate + H2O <=> myo-Inositol + Orthophosphate (R01185, EC 3.1.3.25). Catalysed by myo-inositol-1(or 4)-monophosphatase: hisN.
  3-Oxopropanoate => Acetyl-CoA. 3-Oxopropanoate + CoA + NAD+ <=> Acetyl-CoA + CO2 + NADH + H+ (R00705, EC 1.2.1.18, 1.2.1.27). Catalysed by malonate-semialdehyde dehydrogenase (acetylating) / methylmalonate-semialdehyde dehydrogenase: mmsA-1 (WPS_18490).
  3-Oxopropanoate => Acetyl-CoA. 3-Oxopropanoate + CoA + NADP+ <=> Acetyl-CoA + CO2 + NADPH + H+ (R00706, EC 1.2.1.18). Catalysed by malonate-semialdehyde dehydrogenase (acetylating) / methylmalonate-semialdehyde dehydrogenase: mmsA-1.
  Glycerone phosphate => D-Glyceraldehyde 3-phosphate. D-Glyceraldehyde 3-phosphate <=> Glycerone phosphate (R01015, EC 5.3.1.1). Catalysed by triosephosphate isomerase (TIM): tpiA (WPS_29830).
  myo-Inositol 4-phosphate => myo-Inositol. myo-Inositol 4-phosphate + H2O <=> myo-Inositol + Orthophosphate (R01186, EC 3.1.3.25). Catalysed by myo-inositol-1(or 4)-monophosphatase: hisN.

## Other genes on the map
  WPS_16700: acid phosphatase [K21302; EC 3.1.3.64]

Name of this pathway: Inositol phosphate metabolism - Vulcanimicrobium alpinum
KEGG pathway vab00562
Class: Metabolism > Carbohydrate metabolism
